L-arginine degradation via ADI pathway in Pseudomonas helleri

Class: Amino-acid degradation. Proteins placed by automatic annotation (unreviewed entries).

Sub-pathway: carbamoyl phosphate from L-arginine
Step 1 of 2: arginine deiminase (EC 3.5.3.6). Genes: arcA (GHO30_02250, A0A6A7Z2K2)
  L-arginine + H2O = L-citrulline + NH4(+) [RHEA:19597]
